L-histidine biosynthesis in Exiguobacterium oxidotolerans

Class: Amino-acid biosynthesis. Proteins placed by automatic annotation (unreviewed entries).

Sub-pathway: L-histidine from 5-phospho-alpha-D-ribose 1-diphosphate
Step 1 of 9: ATP phosphoribosyltransferase (EC 2.4.2.17). Genes: hisG (EXIGUO9Y_270104, A0A653IA80)
  1-(5-phospho-beta-D-ribosyl)-ATP + diphosphate = 5-phospho-alpha-D-ribose 1-diphosphate + ATP [RHEA:18473]
Step 4 of 9: 1-(5-phosphoribosyl)-5-[(5-phosphoribosylamino)methylideneamino]imidazole-4-carboxamide isomerase (EC 5.3.1.16). Genes: hisA (EXIGUO9Y_270109, A0A653IA92)
  1-(5-phospho-beta-D-ribosyl)-5-[(5-phospho-beta-D-ribosylamino)methylideneamino]imidazole-4-carboxamide = 5-[(5-phospho-1-deoxy-D-ribulos-1-ylimino)methylamino]-1-(5-phospho-beta-D-ribosyl)imidazole-4-carboxamide [RHEA:15469]
Step 5 of 9: imidazole glycerol-phosphate synthase (EC 4.3.2.10). Genes: hisF (EXIGUO9Y_270110, A0A653IAI2)
  5-[(5-phospho-1-deoxy-D-ribulos-1-ylimino)methylamino]-1-(5-phospho-beta-D-ribosyl)imidazole-4-carboxamide + L-glutamine = D-erythro-1-(imidazol-4-yl)glycerol 3-phosphate + 5-amino-1-(5-phospho-beta-D-ribosyl)imidazole-4-carboxamide + L-glutamate + H(+) [RHEA:24793]
Step 5 of 9: imidazole glycerol-phosphate synthase (EC 4.3.2.10); glutaminase (EC 3.5.1.2). Genes: hisH (EXIGUO9Y_270108, A0A653IA89)
  5-[(5-phospho-1-deoxy-D-ribulos-1-ylimino)methylamino]-1-(5-phospho-beta-D-ribosyl)imidazole-4-carboxamide + L-glutamine = D-erythro-1-(imidazol-4-yl)glycerol 3-phosphate + 5-amino-1-(5-phospho-beta-D-ribosyl)imidazole-4-carboxamide + L-glutamate + H(+) [RHEA:24793]
  L-glutamine + H2O = L-glutamate + NH4(+) [RHEA:15889]
Step 6 of 9: imidazoleglycerol-phosphate dehydratase (EC 4.2.1.19). Genes: hisB (EXIGUO9Y_270107, A0A653IAE0)
  D-erythro-1-(imidazol-4-yl)glycerol 3-phosphate = 3-(imidazol-4-yl)-2-oxopropyl phosphate + H2O [RHEA:11040]
Step 8 of 9: histidinol-phosphatase (EC 3.1.3.15). Genes: hisK (EXIGUO9Y_270102, A0A653IAD1)
  L-histidinol phosphate + H2O = L-histidinol + phosphate [RHEA:14465]
Step 9 of 9: histidinol dehydrogenase (EC 1.1.1.23). Genes: hisD (EXIGUO9Y_270105, A0A653IAH2)
  L-histidinol + 2 NAD(+) + H2O = L-histidine + 2 NADH + 3 H(+) [RHEA:20641]
